Alpha-ribazole biosynthesis in Bradyrhizobium archetypum

Class: Nucleoside biosynthesis. Proteins placed by automatic annotation (unreviewed entries).

Sub-pathway: alpha-ribazole from 5,6-dimethylbenzimidazole
Step 1 of 2: nicotinate-nucleotide--dimethylbenzimidazole phosphoribosyltransferase (EC 2.4.2.21). Genes: cobT (HCN50_01110, A0A7Y4H026)
  5,6-dimethylbenzimidazole + nicotinate beta-D-ribonucleotide = alpha-ribazole 5'-phosphate + nicotinate + H(+) [RHEA:11196]
